Protein biosynthesis > ribosome biogenesis > large ribosomal subunit (LSU) > LSU processome > pre-60S ribosomal subunit nuclear assembly > regulatory GTPase (NUG2)
Glycine max, MapMan bin assignment (PLAZA 5.0)

Identifier: 17.1.2.2.1.15
Parent bin: Protein biosynthesis > ribosome biogenesis > large ribosomal subunit (LSU) > LSU processome > pre-60S ribosomal subunit nuclear assembly

Genes assigned to this bin (2):
- LOC100788649 (nuclear/nucleolar GTPase 2)
- LOC100781028 (nuclear/nucleolar GTPase 2)
